Organism: Triticum turgidum
Source: MapMan bin assignment (PLAZA 5.0)

Adenosine dimethylase (3):
TRITD5Bv1G161650, TRITD7Av1G180720, TRITD7Bv1G141550

Adenosine dimethylase (1):
TRITD2Av1G093670

Adenosine dimethylase (2):
TRITD6Av1G015280, TRITD6Bv1G021620

Guanosine methyltransferase (2):
TRITD6Av1G214580, TRITD6Bv1G213230

C/D small nucleolar ribonucleoprotein (snoRNP) complex (16):
TRITD1Av1G216780, TRITD1Bv1G195520, TRITD1Bv1G205330, TRITD2Av1G033580, TRITD2Av1G035520, TRITD2Av1G035530, TRITD2Bv1G042400, TRITD2Bv1G045170, TRITD3Av1G208460, TRITD3Bv1G188740, TRITD4Av1G030910, TRITD4Bv1G138540, TRITD6Av1G221640, TRITD6Bv1G222320, TRITD7Av1G252740, TRITD7Bv1G202240

MapMan bin: Protein biosynthesis > ribosome biogenesis > rRNA biosynthesis > post-transcriptional rRNA modification > methylation
Identifier: 17.1.1.2.1
Parent bin: Protein biosynthesis > ribosome biogenesis > rRNA biosynthesis > post-transcriptional rRNA modification
Child terms with annotated genes: Protein biosynthesis > ribosome biogenesis > rRNA biosynthesis > post-transcriptional rRNA modification > methylation > rRNA adenosine dimethylase (DIM1A) (3); Protein biosynthesis > ribosome biogenesis > rRNA biosynthesis > post-transcriptional rRNA modification > methylation > rRNA adenosine dimethylase (DIM1B) (1); Protein biosynthesis > ribosome biogenesis > rRNA biosynthesis > post-transcriptional rRNA modification > methylation > rRNA adenosine dimethylase (PFC) (2); Protein biosynthesis > ribosome biogenesis > rRNA biosynthesis > post-transcriptional rRNA modification > methylation > rRNA guanosine methyltransferase (RID2/Bud23/WBSCR22) (2); Protein biosynthesis > ribosome biogenesis > rRNA biosynthesis > post-transcriptional rRNA modification > methylation > C/D small nucleolar ribonucleoprotein (snoRNP) rRNA methylation complex (16)
